Drug metabolism - cytochrome P450 in Candidatus Campylobacter infans
Subsystem of 2561898.4 (emmamglass/ProbioticsAndWomensHealth), a genome-scale metabolic model of Candidatus Campylobacter infans. It holds 3 reactions and 3 genes.
The model file names no subsystems; reactions are grouped by the subsystem or pathway that their identifiers have in BiGG, VMH, KEGG or MetaCyc, so a group may be only a fragment of its pathway.
Gene identifiers with a prefix, such as afc:AFAEC_0067, appear to be sequence matches in KEGG and can belong to other species.

- 2-Phenyl-1,3-propanediol monocarbamate + NAD <=> 3-Carbamoyl-2-phenylpropionaldehyde + NADH + H+ in the cytosol. 2-phenyl-1,3-propanediol monocarbamate:NAD+ oxidoreductase (EC 1.1.1.1), encoded by afc:AFAEC_0067 or nic:DSQ20_07550 or bsm:BSM4216_0631.
- 4-Hydroxy-5-phenyltetrahydro-1,3-oxazin-2-one + NAD => 5-Phenyl-1,3-oxazinane-2,4-dione + NADH + H+ in the cytosol. 4-hydroxy-5-phenyltetrahydro-1,3-oxazin-2-one:NAD+ oxidoreductase (EC 1.1.1.1), encoded by afc:AFAEC_0067 or nic:DSQ20_07550 or bsm:BSM4216_0631.
- Aldophosphamide + NADH + H+ <=> Alcophosphamide + NAD in the cytosol. alcophosphamide:NAD+ oxidoreductase (EC 1.1.1.1), encoded by afc:AFAEC_0067 or nic:DSQ20_07550 or bsm:BSM4216_0631.